EMBL GEMs Thermorudis peleae KI4: Cell Envelope Biosynthesis
Organism: Thermorudis peleae KI4
104 reactions and 35 genes.
The model file names no subsystems; reactions are grouped by the subsystem or pathway that their identifiers have in BiGG, VMH, KEGG or MetaCyc, so a group may be only a fragment of its pathway.

reaction | equation | compartment | EC | gene rule | PMID
3OAR40: 3-oxoacyl-[acyl-carrier-protein] reductase (n-C4:0) | Acetoacetyl-ACP + H+ + NADPH ⇌ (3R)-3-Hydroxyacyl-[acyl-carrier protein] + NADP+ | cytosol | 1.1.1.100 | WP_038037934.1 or WP_038038064.1 or WP_051913787.1 or WP_081886832.1 | -
3HAD40: 3-hydroxyacyl-[acyl-carrier-protein] dehydratase (n-C4:0) | (3R)-3-Hydroxyacyl-[acyl-carrier protein] → But-2-enoyl-[acyl-carrier protein] + H2O | cytosol | 4.2.1.58 | - | -
EAR40x: Enoyl-[acyl-carrier-protein] reductase (NADH) (n-C4:0) | But-2-enoyl-[acyl-carrier protein] + H+ + NADH → Butyryl-ACP (n-C4:0ACP) + NAD+ | cytosol | 2.3.1.- | - | -
3OAS60: 3-oxoacyl-[acyl-carrier-protein] synthase (n-C6:0) | Butyryl-ACP (n-C4:0ACP) + H+ + Malonyl-[acyl-carrier protein] → 3-Oxohexanoyl-[acyl-carrier protein] + Acyl carrier protein + CO2 | cytosol | 2.3.1.86 | WP_038037697.1 or WP_038038066.1 | -
3OAR60: 3-oxoacyl-[acyl-carrier-protein] reductase (n-C6:0) | 3-Oxohexanoyl-[acyl-carrier protein] + H+ + NADPH ⇌ (R)-3-Hydroxyhexanoyl-[acyl-carrier protein] + NADP+ | cytosol | 2.3.1.86 | WP_038037934.1 or WP_038038064.1 or WP_051913787.1 or WP_081886832.1 | -
3HAD60: 3-hydroxyacyl-[acyl-carrier-protein] dehydratase (n-C6:0) | (R)-3-Hydroxyhexanoyl-[acyl-carrier protein] → H2O + Trans-Hex-2-enoyl-[acyl-carrier protein] | cytosol | 4.2.1.59 | - | -
EAR60x: Enoyl-[acyl-carrier-protein] reductase (NADH) (n-C6:0) | H+ + NADH + Trans-Hex-2-enoyl-[acyl-carrier protein] → Hexanoyl-ACP (n-C6:0ACP) + NAD+ | cytosol | 2.3.1.- | - | -
3OAS80: 3-oxoacyl-[acyl-carrier-protein] synthase (n-C8:0) | H+ + Hexanoyl-ACP (n-C6:0ACP) + Malonyl-[acyl-carrier protein] → 3-Oxooctanoyl-[acyl-carrier protein] + Acyl carrier protein + CO2 | cytosol | 2.3.1.86 | WP_038037697.1 or WP_038038066.1 | -
3OAR80: 3-oxoacyl-[acyl-carrier-protein] reductase (n-C8:0) | 3-Oxooctanoyl-[acyl-carrier protein] + H+ + NADPH ⇌ (R)-3-Hydroxyoctanoyl-[acyl-carrier protein] + NADP+ | cytosol | 2.3.1.86 | WP_038037934.1 or WP_038038064.1 or WP_051913787.1 or WP_081886832.1 | -
AACPS1: Acyl-[acyl-carrier-protein] synthetase (n-C14:0) | Acyl carrier protein + ATP + Tetradecanoate (n-C14:0) → AMP + Myristoyl-ACP (n-C14:0ACP) + Diphosphate | cytosol | 6.2.1.20 | WP_038040510.1 | -
3OAS160: 3-oxoacyl-[acyl-carrier-protein] synthase (n-C16:0) | H+ + Malonyl-[acyl-carrier protein] + Myristoyl-ACP (n-C14:0ACP) → 3-Oxohexadecanoyl-[acyl-carrier protein] + Acyl carrier protein + CO2 | cytosol | 2.3.1.86 | WP_038037697.1 or WP_038038066.1 | -
3OAR160: 3-oxoacyl-[acyl-carrier-protein] reductase (n-C16:0) | 3-Oxohexadecanoyl-[acyl-carrier protein] + H+ + NADPH ⇌ R-3-hydroxypalmitoyl-[acyl-carrier protein] + NADP+ | cytosol | 2.3.1.86 | WP_038037934.1 or WP_038038064.1 or WP_051913787.1 or WP_081886832.1 | -
3HAD160: 3-hydroxyacyl-[acyl-carrier-protein] dehydratase (n-C16:0) | R-3-hydroxypalmitoyl-[acyl-carrier protein] → H2O + Trans-Hexadec-2-enoyl-[acyl-carrier protein] | cytosol | 4.2.1.59 | - | -
EAR160x: Enoyl-[acyl-carrier-protein] reductase (NADH) (n-C16:0) | H+ + NADH + Trans-Hexadec-2-enoyl-[acyl-carrier protein] → NAD+ + Palmitoyl-ACP (n-C16:0ACP) | cytosol | 1.3.1.9 | - | -
3OAS180: 3-oxoacyl-[acyl-carrier-protein] synthase (n-C18:0) | H+ + Malonyl-[acyl-carrier protein] + Palmitoyl-ACP (n-C16:0ACP) → 3-Oxooctadecanoyl-[acyl-carrier protein] + Acyl carrier protein + CO2 | cytosol | 2.3.1.41 | WP_038037697.1 or WP_038038066.1 | -
3OAR180: 3-oxoacyl-[acyl-carrier-protein] reductase (n-C18:0) | 3-Oxooctadecanoyl-[acyl-carrier protein] + H+ + NADPH ⇌ (R)-3-Hydroxyoctadecanoyl-[acyl-carrier protein] + NADP+ | cytosol | 1.1.1.100 | WP_038037934.1 or WP_038038064.1 or WP_051913787.1 or WP_081886832.1 | -
3HAD180: 3-hydroxyacyl-[acyl-carrier-protein] dehydratase (n-C18:0) | (R)-3-Hydroxyoctadecanoyl-[acyl-carrier protein] → H2O + Trans-octadec-2-enoyl-[acyl-carrier protein] | cytosol | 4.2.1.61 | - | -
EAR180x: Enoyl-[acyl-carrier-protein] reductase (NADH) (n-C18:0) | H+ + NADH + Trans-octadec-2-enoyl-[acyl-carrier protein] → NAD+ + Octadecanoyl-ACP (n-C18:0ACP) | cytosol | 1.3.1.9 | - | -
AACPS2: Acyl-[acyl-carrier-protein] synthetase  (n-C14:1) | Acyl carrier protein + ATP + Tetradecenoate (n-C14:1) → AMP + Diphosphate + Cis-tetradec-7-enoyl-[acyl-carrier protein] (n-C14:1) | cytosol | 6.2.1.20 | WP_038040510.1 | -
3OAS161: 3-oxoacyl-[acyl-carrier-protein] synthase (n-C16:1) | H+ + Malonyl-[acyl-carrier protein] + Cis-tetradec-7-enoyl-[acyl-carrier protein] (n-C14:1) → 3-oxo-cis-palm-9-eoyl-[acyl-carrier protein] + Acyl carrier protein + CO2 | cytosol | 2.3.1.41 | WP_038037697.1 or WP_038038066.1 | -
3OAR161: 3-oxoacyl-[acyl-carrier-protein] reductase (n-C16:1) | 3-oxo-cis-palm-9-eoyl-[acyl-carrier protein] + H+ + NADPH → (R)-3-hydroxy-cis-palm-9-eoyl-[acyl-carrier protein] + NADP+ | cytosol | 1.1.1.100 | WP_038037934.1 or WP_038038064.1 or WP_051913787.1 or WP_081886832.1 | -
3HAD161: 3-hydroxyacyl-[acyl-carrier-protein] dehydratase (n-C16:1) | (R)-3-hydroxy-cis-palm-9-eoyl-[acyl-carrier protein] → H2O + Trans-3-cis-9-palmitoleoyl-[acyl-carrier protein] | cytosol | 4.2.1.61 | - | -
EAR161x: Enoyl-[acyl-carrier-protein] reductase (NADH) (n-C16:1) | H+ + NADH + Trans-3-cis-9-palmitoleoyl-[acyl-carrier protein] → Cis-hexadec-9-enoyl-[acyl-carrier protein] (n-C16:1) + NAD+ | cytosol | 1.3.1.9 | - | -
3OAS181: 3-oxoacyl-[acyl-carrier-protein] synthase (n-C18:1) | H+ + Cis-hexadec-9-enoyl-[acyl-carrier protein] (n-C16:1) + Malonyl-[acyl-carrier protein] → 3-oxo-cis-vacc-11-enoyl-[acyl-carrier protein] + Acyl carrier protein + CO2 | cytosol | 2.3.1.179 | WP_038037697.1 or WP_038038066.1 | -
3OAR181: 3-oxoacyl-[acyl-carrier-protein] reductase (n-C18:1) | 3-oxo-cis-vacc-11-enoyl-[acyl-carrier protein] + H+ + NADPH → (R)-3-hydroxy-cis-vacc-11-enoyl-[acyl-carrier protein] + NADP+ | cytosol | 1.1.1.100 | WP_038037934.1 or WP_038038064.1 or WP_051913787.1 or WP_081886832.1 | -
3HAD181: 3-hydroxyacyl-[acyl-carrier-protein] dehydratase (n-C18:1) | (R)-3-hydroxy-cis-vacc-11-enoyl-[acyl-carrier protein] → H2O + Trans-3-cis-11-vacceoyl-[acyl-carrier protein] | cytosol | 4.2.1.61 | - | -
EAR181x: Enoyl-[acyl-carrier-protein] reductase (NADH) (n-C18:1) | H+ + NADH + Trans-3-cis-11-vacceoyl-[acyl-carrier protein] → NAD+ + Cis-octadec-11-enoyl-[acyl-carrier protein] (n-C18:1) | cytosol | 1.3.1.9 | - | -
AACPS3: Acyl-[acyl-carrier-protein] synthetase  (n-C16:0) | Acyl carrier protein + ATP + Hexadecanoate (n-C16:0) → AMP + Palmitoyl-ACP (n-C16:0ACP) + Diphosphate | cytosol | 6.2.1.20 | WP_038040510.1 | -
AACPS4: Acyl-[acyl-carrier-protein] synthetase  (n-C16:1) | Acyl carrier protein + ATP + Hexadecenoate (n-C16:1) → AMP + Cis-hexadec-9-enoyl-[acyl-carrier protein] (n-C16:1) + Diphosphate | cytosol | - | WP_038040510.1 | -
AACPS5: Acyl-[acyl-carrier-protein] synthetase  (n-C18:1) | Acyl carrier protein + ATP + Octadecenoate (n-C18:1) → AMP + Cis-octadec-11-enoyl-[acyl-carrier protein] (n-C18:1) + Diphosphate | cytosol | - | WP_038040510.1 | -
AACPS6: Acyl-[acyl-carrier-protein] synthetase  (n-C18:0) | Acyl carrier protein + ATP + Octadecanoate (n-C18:0) → AMP + Octadecanoyl-ACP (n-C18:0ACP) + Diphosphate | cytosol | 6.2.1.20 | WP_038040510.1 | -
AACPS7: Acyl-[acyl-carrier-protein] synthetase  (n-C12:0) | Acyl carrier protein + ATP + Dodecanoate (n-C12:0) → AMP + Dodecanoyl-ACP (n-C12:0ACP) + Diphosphate | cytosol | 6.2.1. | WP_038040510.1 | -
3OAS140: 3-oxoacyl-[acyl-carrier-protein] synthase (n-C14:0) | Dodecanoyl-ACP (n-C12:0ACP) + H+ + Malonyl-[acyl-carrier protein] → 3-Oxotetradecanoyl-[acyl-carrier protein] + Acyl carrier protein + CO2 | cytosol | 2.3.1.86 | WP_038037697.1 or WP_038038066.1 | -
3OAR140: 3-oxoacyl-[acyl-carrier-protein] reductase (n-C14:0) | 3-Oxotetradecanoyl-[acyl-carrier protein] + H+ + NADPH ⇌ (R)-3-Hydroxytetradecanoyl-[acyl-carrier protein] + NADP+ | cytosol | 2.3.1.86 | WP_038037934.1 or WP_038038064.1 or WP_051913787.1 or WP_081886832.1 | -
3HAD140: 3-hydroxyacyl-[acyl-carrier-protein] dehydratase (n-C14:0) | (R)-3-Hydroxytetradecanoyl-[acyl-carrier protein] → H2O + Trans-Tetradec-2-enoyl-[acyl-carrier protein] | cytosol | 4.2.1.59 | - | -
EAR140y: Enoyl-[acyl-carrier-protein] reductase (NADPH) (n-C14:0) | H+ + NADPH + Trans-Tetradec-2-enoyl-[acyl-carrier protein] → Myristoyl-ACP (n-C14:0ACP) + NADP+ | cytosol | 2.3.1.86 | - | -
AACPS8: Acyl-[acyl-carrier-protein] synthetase  (n-C10:0) | Acyl carrier protein + ATP + Decanoate (n-C10:0) → AMP + Decanoyl-ACP (n-C10:0ACP) + Diphosphate | cytosol | 6.2.1.20 | WP_038040510.1 | -
3OAS120: 3-oxoacyl-[acyl-carrier-protein] synthase (n-C12:0) | Decanoyl-ACP (n-C10:0ACP) + H+ + Malonyl-[acyl-carrier protein] → 3-Oxododecanoyl-[acyl-carrier protein] + Acyl carrier protein + CO2 | cytosol | 2.3.1.86 | WP_038037697.1 or WP_038038066.1 | -
3OAR120: 3-oxoacyl-[acyl-carrier-protein] reductase (n-C12:0) | 3-Oxododecanoyl-[acyl-carrier protein] + H+ + NADPH ⇌ (R)-3-Hydroxydodecanoyl-[acyl-carrier protein] + NADP+ | cytosol | 2.3.1.86 | WP_038037934.1 or WP_038038064.1 or WP_051913787.1 or WP_081886832.1 | -
3HAD120: 3-hydroxyacyl-[acyl-carrier-protein] dehydratase (n-C12:0) | (R)-3-Hydroxydodecanoyl-[acyl-carrier protein] → H2O + Trans-Dodec-2-enoyl-[acyl-carrier protein] | cytosol | 4.2.1.59 | - | -
EAR120x: Enoyl-[acyl-carrier-protein] reductase (NADH) (n-C12:0) | H+ + NADH + Trans-Dodec-2-enoyl-[acyl-carrier protein] → Dodecanoyl-ACP (n-C12:0ACP) + NAD+ | cytosol | 2.3.1.- | - | -
AACPS9: Acyl-[acyl-carrier-protein] synthetase  (n-C8:0) | Acyl carrier protein + ATP + Octanoate (n-C8:0) → AMP + Octanoyl-ACP (n-C8:0ACP) + Diphosphate | cytosol | 6.2.1. | WP_038040510.1 | -
3OAS100: 3-oxoacyl-[acyl-carrier-protein] synthase (n-C10:0) | H+ + Malonyl-[acyl-carrier protein] + Octanoyl-ACP (n-C8:0ACP) → 3-Oxodecanoyl-[acyl-carrier protein] + Acyl carrier protein + CO2 | cytosol | 2.3.1.86 | WP_038037697.1 or WP_038038066.1 | -
3OAR100: 3-oxoacyl-[acyl-carrier-protein] reductase (n-C10:0) | 3-Oxodecanoyl-[acyl-carrier protein] + H+ + NADPH ⇌ (R)-3-Hydroxydecanoyl-[acyl-carrier protein] + NADP+ | cytosol | 2.3.1.86 | WP_038037934.1 or WP_038038064.1 or WP_051913787.1 or WP_081886832.1 | -
3HAD100: 3-hydroxyacyl-[acyl-carrier-protein] dehydratase (n-C10:0) | (R)-3-Hydroxydecanoyl-[acyl-carrier protein] → H2O + Trans-Dec-2-enoyl-[acyl-carrier protein] | cytosol | 4.2.1.59 | - | -
T2DECAI: Trans-2-decenoyl-ACP isomerase | Trans-Dec-2-enoyl-[acyl-carrier protein] ⇌ Cis-dec-3-enoyl-[acyl-carrier protein] (n-C10:1) | cytosol | - | - | -
3OAS121: 3-oxoacyl-[acyl-carrier-protein] synthase (n-C12:1) | Cis-dec-3-enoyl-[acyl-carrier protein] (n-C10:1) + H+ + Malonyl-[acyl-carrier protein] → 3-oxo-cis-dodec-5-enoyl-[acyl-carrier protein] + Acyl carrier protein + CO2 | cytosol | 2.3.1.41 | WP_038037697.1 or WP_038038066.1 | -
3OAR121: 3-oxoacyl-[acyl-carrier-protein] reductase (n-C12:1) | 3-oxo-cis-dodec-5-enoyl-[acyl-carrier protein] + H+ + NADPH → (R)-3-hydroxy-cis-dodec-5-enoyl-[acyl-carrier protein] + NADP+ | cytosol | 1.1.1.100 | WP_038037934.1 or WP_038038064.1 or WP_051913787.1 or WP_081886832.1 | -
3HAD121: 3-hydroxyacyl-[acyl-carrier-protein] dehydratase (n-C12:1) | (R)-3-hydroxy-cis-dodec-5-enoyl-[acyl-carrier protein] → H2O + Trans-3-cis-5-dodecenoyl-[acyl-carrier protein] | cytosol | 4.2.1.61 | - | -
EAR121x: Enoyl-[acyl-carrier-protein] reductase (NADH) (n-C12:1) | H+ + NADH + Trans-3-cis-5-dodecenoyl-[acyl-carrier protein] → Cis-dodec-5-enoyl-[acyl-carrier protein] (n-C12:1) + NAD+ | cytosol | 1.3.1.9 | - | -
3OAS141: 3-oxoacyl-[acyl-carrier-protein] synthase (n-C14:1) | Cis-dodec-5-enoyl-[acyl-carrier protein] (n-C12:1) + H+ + Malonyl-[acyl-carrier protein] → 3-oxo-cis-myristol-7-eoyl-[acyl-carrier protein] + Acyl carrier protein + CO2 | cytosol | 2.3.1.41 | WP_038037697.1 or WP_038038066.1 | -
3OAR141: 3-oxoacyl-[acyl-carrier-protein] reductase (n-C14:1) | 3-oxo-cis-myristol-7-eoyl-[acyl-carrier protein] + H+ + NADPH → (R)-3-hydroxy-cis-myristol-7-eoyl-[acyl-carrier protein] + NADP+ | cytosol | 1.1.1.100 | WP_038037934.1 or WP_038038064.1 or WP_051913787.1 or WP_081886832.1 | -
3HAD141: 3-hydroxyacyl-[acyl-carrier-protein] dehydratase (n-C14:1) | (R)-3-hydroxy-cis-myristol-7-eoyl-[acyl-carrier protein] → H2O + Trans-3-cis-7-myristoleoyl-[acyl-carrier protein] | cytosol | 4.2.1.61 | - | -
EAR141x: Enoyl-[acyl-carrier-protein] reductase (NADH) (n-C14:1) | H+ + NADH + Trans-3-cis-7-myristoleoyl-[acyl-carrier protein] → NAD+ + Cis-tetradec-7-enoyl-[acyl-carrier protein] (n-C14:1) | cytosol | 1.3.1.9 | - | -
ALAALAr: D-alanine-D-alanine ligase (reversible) | 2 D-Alanine + ATP ⇌ ADP + D-Alanyl-D-alanine + H+ + Phosphate | cytosol | 6.3.2.4 | WP_038040298.1 | -
UGMDDS: UDP-N-acetylmuramoyl-L-alanyl-D-glutamyl-meso-2,6-diaminopimeloyl-D-alanyl-D-alanine synthetase | D-Alanyl-D-alanine + ATP + UDP-N-acetylmuramoyl-L-alanyl-D-gamma-glutamyl-meso-2,6-diaminopimelate → ADP + H+ + Phosphate + UDP-N-acetylmuramoyl-L-alanyl-D-glutamyl-meso-2,6-diaminopimeloyl-D-alanyl-D-alanine | cytosol | 6.3.2.10 | WP_038040306.1 | -
PAPPT3: Phospho-N-acetylmuramoyl-pentapeptide-transferase (meso-2,6-diaminopimelate) | Undecaprenyl phosphate + UDP-N-acetylmuramoyl-L-alanyl-D-glutamyl-meso-2,6-diaminopimeloyl-D-alanyl-D-alanine → Undecaprenyl-diphospho-N-acetylmuramoyl-L-alanyl-D-glutamyl-meso-2,6-diaminopimeloyl-D-alanyl-D-alanine + UMP | cytosol | 2.7.8.13 | WP_081887098.1 | -
UAGPT3: UDP-N-acetylglucosamine-N-acetylmuramyl-(pentapeptide)pyrophosphoryl-undecaprenol N-acetylglucosamine transferase | UDP-N-acetyl-D-glucosamine + Undecaprenyl-diphospho-N-acetylmuramoyl-L-alanyl-D-glutamyl-meso-2,6-diaminopimeloyl-D-alanyl-D-alanine → H+ + Undecaprenyl-diphospho-N-acetylmuramoyl-(N-acetylglucosamine)-L-ala-D-glu-meso-2,6-diaminopimeloyl-D-ala-D-ala + UDP | cytosol | 2.4.1.227 | WP_038038842.1 | -
FACOAL100t2pp: Fatty-acid-CoA ligase (decanoate transport via vectoral Co-A coupling) | ATP [cytosol] + CoA [cytosol] + Decanoate (n-C10:0) [periplasm] + H+ [periplasm] → AMP [cytosol] + Decanoyl-CoA (n-C10:0CoA) [cytosol] + H+ [cytosol] + Diphosphate [cytosol] | several | - | WP_038038497.1 or WP_038038759.1 or WP_081886776.1 | -
FACOAE100: Fatty-acid-CoA thioesterase (decanoate) | Decanoyl-CoA (n-C10:0CoA) + H2O → CoA + Decanoate (n-C10:0) + H+ | cytosol | 3.1.2.2 | - | -
FACOAL120t2pp: Fatty-acid-CoA ligase (dodecanoate transport via vectoral Co-A coupling) | ATP [cytosol] + CoA [cytosol] + Dodecanoate (n-C12:0) [periplasm] + H+ [periplasm] → AMP [cytosol] + Dodecanoyl-CoA (n-C12:0CoA) [cytosol] + H+ [cytosol] + Diphosphate [cytosol] | several | - | WP_038038497.1 or WP_038038759.1 or WP_081886776.1 | -
FACOAE120: Fatty-acid-CoA thioesterase (dodecanoate) | Dodecanoyl-CoA (n-C12:0CoA) + H2O → CoA + Dodecanoate (n-C12:0) + H+ | cytosol | 3.1.2.2 | - | -
FACOAL140t2pp: Fatty-acid-CoA ligase (tetradecanoate transport via vectoral Co-A coupling) | ATP [cytosol] + CoA [cytosol] + H+ [periplasm] + Tetradecanoate (n-C14:0) [periplasm] → AMP [cytosol] + H+ [cytosol] + Diphosphate [cytosol] + Tetradecanoyl-CoA (n-C14:0CoA) [cytosol] | several | - | WP_038038497.1 or WP_038038759.1 or WP_081886776.1 | -
FACOAE140: Fatty-acid-CoA thioesterase (tetradecanoate) | H2O + Tetradecanoyl-CoA (n-C14:0CoA) → CoA + H+ + Tetradecanoate (n-C14:0) | cytosol | 3.1.2.2 | - | -
FACOAL141t2pp: Fatty-acid-CoA ligase (tetradecenoate transport via vectoral Co-A coupling) | ATP [cytosol] + CoA [cytosol] + H+ [periplasm] + Tetradecenoate (n-C14:1) [periplasm] → AMP [cytosol] + H+ [cytosol] + Diphosphate [cytosol] + Tetradecenoyl-CoA (n-C14:1CoA) [cytosol] | several | - | WP_038038497.1 or WP_081886776.1 | -
FACOAE141: Fatty-acid-CoA thioesterase (tetradecenoate) | H2O + Tetradecenoyl-CoA (n-C14:1CoA) → CoA + H+ + Tetradecenoate (n-C14:1) | cytosol | - | - | -
FACOAL160t2pp: Fatty-acid-CoA ligase (hexadecanoate transport via vectoral Co-A coupling) | ATP [cytosol] + CoA [cytosol] + H+ [periplasm] + Hexadecanoate (n-C16:0) [periplasm] → AMP [cytosol] + H+ [cytosol] + Palmitoyl-CoA (n-C16:0CoA) [cytosol] + Diphosphate [cytosol] | several | - | WP_038038497.1 or WP_038038759.1 or WP_081886776.1 | -
FACOAL161t2pp: Fatty-acid-CoA ligase (hexadecenoate transport via vectoral Co-A coupling) | ATP [cytosol] + CoA [cytosol] + H+ [periplasm] + Hexadecenoate (n-C16:1) [periplasm] → AMP [cytosol] + H+ [cytosol] + Hexadecenoyl-CoA (n-C16:1CoA) [cytosol] + Diphosphate [cytosol] | several | - | WP_038038497.1 or WP_081886776.1 | -
FACOAE161: Fatty-acid-CoA thioesterase (hexadecenoate) | H2O + Hexadecenoyl-CoA (n-C16:1CoA) → CoA + H+ + Hexadecenoate (n-C16:1) | cytosol | - | - | -
FACOAL180t2pp: Fatty-acid-CoA ligase (octadecanoate transport via vectoral Co-A coupling) | ATP [cytosol] + CoA [cytosol] + H+ [periplasm] + Octadecanoate (n-C18:0) [periplasm] → AMP [cytosol] + H+ [cytosol] + Diphosphate [cytosol] + Stearoyl-CoA (n-C18:0CoA) [cytosol] | several | - | WP_038038497.1 or WP_081886776.1 | -
FACOAE180: Fatty-acid-CoA thioesterase (octadecanoate) | H2O + Stearoyl-CoA (n-C18:0CoA) → CoA + H+ + Octadecanoate (n-C18:0) | cytosol | 3.1.2.2 | - | -
FACOAL181t2pp: Fatty-acid-CoA ligase (octadecenoate transport via vectoral Co-A coupling) | ATP [cytosol] + CoA [cytosol] + H+ [periplasm] + Octadecenoate (n-C18:1) [periplasm] → AMP [cytosol] + H+ [cytosol] + Octadecenoyl-CoA (n-C18:1CoA) [cytosol] + Diphosphate [cytosol] | several | - | WP_038038497.1 or WP_081886776.1 | -
FACOAE181: Fatty-acid-CoA thioesterase (octadecenoate) | H2O + Octadecenoyl-CoA (n-C18:1CoA) → CoA + H+ + Octadecenoate (n-C18:1) | cytosol | - | - | -
FACOAL60t2pp: Fatty-acid-CoA ligase (hexanoate transport via vectoral Co-A coupling) | ATP [cytosol] + CoA [cytosol] + H+ [periplasm] + Hexanoate (n-C6:0) [periplasm] → AMP [cytosol] + H+ [cytosol] + Hexanoyl-CoA (n-C6:0CoA) [cytosol] + Diphosphate [cytosol] | several | - | WP_038038497.1 or WP_038038759.1 or WP_081886776.1 | -
FACOAL80t2pp: Fatty-acid-CoA ligase (octanoate transport via vectoral Co-A coupling) | ATP [cytosol] + CoA [cytosol] + H+ [periplasm] + Octanoate (n-C8:0) [periplasm] → AMP [cytosol] + H+ [cytosol] + Octanoyl-CoA (n-C8:0CoA) [cytosol] + Diphosphate [cytosol] | several | - | WP_038038497.1 or WP_038038759.1 or WP_081886776.1 | -
FACOAE80: Fatty-acid-CoA thioesterase (octanoate) | H2O + Octanoyl-CoA (n-C8:0CoA) → CoA + H+ + Octanoate (n-C8:0) | cytosol | - | - | -
G1PACT: Glucosamine-1-phosphate N-acetyltransferase | Acetyl-CoA + D-Glucosamine 1-phosphate → N-Acetyl-D-glucosamine 1-phosphate + CoA + H+ | cytosol | 2.3.1.157 | WP_038038982.1 or WP_051914420.1 or WP_051914665.1 | -
UAGDP: UDP-N-acetylglucosamine diphosphorylase | N-Acetyl-D-glucosamine 1-phosphate + H+ + UTP → Diphosphate + UDP-N-acetyl-D-glucosamine | cytosol | 2.7.7.23 | WP_038038982.1 or WP_051914420.1 or WP_051914665.1 | -
UAGCVT: UDP-N-acetylglucosamine 1-carboxyvinyltransferase | Phosphoenolpyruvate + UDP-N-acetyl-D-glucosamine → Phosphate + UDP-N-acetyl-3-O-(1-carboxyvinyl)-D-glucosamine | cytosol | 2.5.1.7 | WP_081887075.1 | -
UAPGR: UDP-N-acetylenolpyruvoylglucosamine reductase | H+ + NADPH + UDP-N-acetyl-3-O-(1-carboxyvinyl)-D-glucosamine → NADP+ + UDP-N-acetylmuramate | cytosol | 1.3.1.98 | WP_038040301.1 | -
UAMAS: UDP-N-acetylmuramoyl-L-alanine synthetase | L-Alanine + ATP + UDP-N-acetylmuramate → ADP + H+ + Phosphate + UDP-N-acetylmuramoyl-L-alanine | cytosol | 6.3.2.8 | WP_051914720.1 | -
UAMAGS: UDP-N-acetylmuramoyl-L-alanyl-D-glutamate synthetase | ATP + D-Glutamate + UDP-N-acetylmuramoyl-L-alanine → ADP + H+ + Phosphate + UDP-N-acetylmuramoyl-L-alanyl-D-glutamate | cytosol | 6.3.2.9 | WP_038040304.1 | -
UAAGDS: UDP-N-acetylmuramoyl-L-alanyl-D-glutamyl-meso-2,6-diaminopimelate synthetase | Meso-2,6-Diaminoheptanedioate + ATP + UDP-N-acetylmuramoyl-L-alanyl-D-glutamate → ADP + H+ + Phosphate + UDP-N-acetylmuramoyl-L-alanyl-D-gamma-glutamyl-meso-2,6-diaminopimelate | cytosol | 6.3.2.13 | WP_038037535.1 or WP_038040337.1 | -
G1PCTYT: Alpha-D-glucose cytidylyltransferase | CTP + D-Glucose 1-phosphate + H+ ⇌ Diphosphate + CDP-glucose | cytosol | 2.7.7.33 | - | -
CDPGLC46DH: CDP glucose 4 6 dehydratase | CDP-glucose → H2O + CDP-4-dehydro-6-deoxy-D-glucose | cytosol | 4.2.1.45 | - | -
CDP4D6DGLCRx: CDP 4 dehydro 6 deoxyglucose reductase | H+ + NADH + CDP-4-dehydro-6-deoxy-D-glucose → H2O + NAD+ + CDP-4-dehydro-3-6-dideoxy-D-glucose | cytosol | - | - | -
CDPABEQS: CDP abequose synthase | H+ + NADH + CDP-4-dehydro-3-6-dideoxy-D-glucose → NAD+ + CDP-abequose | cytosol | - | - | -
UDCPAT: Abequosyl transferase | CDP-abequose + Undecaprenyl diphosphate galactose-rhamnose-mannose → CDP + H+ + Undecaprenyl diphosphate galactose-rhamnose-mannose-abequose | cytosol | - | - | -
OACT: O-antigen Acetyl-Transferase | Acetyl-CoA + Undecaprenyl diphosphate galactose-rhamnose-mannose-abequose → CoA + Undecaprenyl diphosphate galactose-rhamnose-mannose-abequose-acetyl | cytosol | - | - | -
G1PTT: Glucose-1-phosphate thymidylyltransferase | DTTP + D-Glucose 1-phosphate + H+ → DTDPglucose + Diphosphate | cytosol | 2.7.7.24 | WP_051914105.1 | -
TDPGDH: DTDPglucose 4,6-dehydratase | DTDPglucose → DTDP-4-dehydro-6-deoxy-D-glucose + H2O | cytosol | 4.2.1.46 | WP_038037521.1 or WP_038037774.1 or WP_051914686.1 | -
TDPDRE: DTDP-4-dehydrorhamnose 3,5-epimerase | DTDP-4-dehydro-6-deoxy-D-glucose → DTDP-4-dehydro-6-deoxy-L-mannose | cytosol | 5.1.3.13 | WP_081887086.1 | -
TDPDRR: DTDP-4-dehydrorhamnose reductase | DTDP-4-dehydro-6-deoxy-L-mannose + H+ + NADPH → DTDP-L-rhamnose + NADP+ | cytosol | 1.1.1.133 | WP_038040094.1 | -
UDCPRT: Rhamnosyl transferase | DTDP-L-rhamnose + Undecaprenyl diphosphate galactose → DTDP + H+ + Undecaprenyl diphosphate galactose-rhamnose | cytosol | - | - | -
UDCPMT: Mannosyl transferase | GDP-D-mannose + Undecaprenyl diphosphate galactose-rhamnose → GDP + H+ + Undecaprenyl diphosphate galactose-rhamnose-mannose | cytosol | - | - | -
GALUi: UTP-glucose-1-phosphate uridylyltransferase (irreversible) | D-Glucose 1-phosphate + H+ + UTP → Diphosphate + UDPglucose | cytosol | 2.7.7.9 | - | -
GF6PTA: Glutamine-fructose-6-phosphate transaminase | D-Fructose 6-phosphate + L-Glutamine → D-Glucosamine 6-phosphate + L-Glutamate | cytosol | 2.6.1.16 | WP_038038360.1 or WP_038039800.1 | -
PGAMT: Phosphoglucosamine mutase | D-Glucosamine 1-phosphate ⇌ D-Glucosamine 6-phosphate | cytosol | 5.4.2.10 | - | -
GLUR: Glutamate racemase | D-Glutamate ⇌ L-Glutamate | cytosol | 5.1.1.3 | WP_038040555.1 | -
MAN1PT2: Mannose-1-phosphate guanylyltransferase (GDP) | GDP + H+ + D-Mannose 1-phosphate → GDP-D-mannose + Phosphate | cytosol | 2.7.7.22 | WP_038040570.1 | -
MI1PP: Myo-inositol 1-phosphatase | H2O + 1D-myo-Inositol 1-phosphate → Myo-Inositol + Phosphate | cytosol | 3.1.3.25 | - | -
UDCPDP: Undecaprenyl-diphosphatase | H2O + Undecaprenyl diphosphate → H+ + Phosphate + Undecaprenyl phosphate | cytosol | - | WP_038040389.1 or WP_051914085.1 | -
UDCPGT: Undecaprenol-phosphate galactosephosphotransferase | 2 H+ + Undecaprenyl phosphate + UDPgalactose → UMP + Undecaprenyl diphosphate galactose | cytosol | - | - | -
UDCPDPex: Undecaprenyl-diphosphatase (periplasm) | H2O + Undecaprenyl diphosphate → H+ + Phosphate + Undecaprenyl phosphate | extracellular space | - | WP_038040389.1 | -